Riboflavin metabolism - Nannocystis punicea
KEGG pathway nann00740
Organism: Nannocystis punicea (Prokaryotes > Bacteria > Myxococcota > Nannocystis)
Derived from the reference map by orthology, which does not show that the pathway is active here.
Class: Metabolism > Metabolism of cofactors and vitamins

Riboflavin biosynthesis, plants and bacteria, GTP => riboflavin/FMN/FAD (module M00125, partly present)
Step 1: GTP => 2,5-Diamino-6-(5-phospho-D-ribosylamino)pyrimidin-4(3H)-one. GTP + 4 H2O <=> Formate + 2,5-Diamino-6-(5-phospho-D-ribosylamino)pyrimidin-4(3H)-one + 2 Orthophosphate (R00425, EC 3.5.4.25). Catalysed by GTP cyclohydrolase II: ribA (O0S08_38255); 3,4-dihydroxy 2-butanone 4-phosphate synthase / GTP cyclohydrolase II: ribB (O0S08_16215), ribA (O0S08_38255).
Step 2: 2,5-Diamino-6-(5-phospho-D-ribosylamino)pyrimidin-4(3H)-one => 5-Amino-6-(5'-phosphoribosylamino)uracil. 2,5-Diamino-6-(5-phospho-D-ribosylamino)pyrimidin-4(3H)-one + H2O <=> 5-Amino-6-(5'-phosphoribosylamino)uracil + Ammonia (R03459, EC 3.5.4.26). Catalysed by diaminohydroxyphosphoribosylaminopyrimidine deaminase / 5-amino-6-(5-phosphoribosylamino)uracil reductase: ribD (O0S08_16205).
Step 3: 5-Amino-6-(5'-phosphoribosylamino)uracil => 5-Amino-6-(5'-phospho-D-ribitylamino)uracil. 5-Amino-6-(5'-phospho-D-ribitylamino)uracil + NADP+ <=> 5-Amino-6-(5'-phosphoribosylamino)uracil + NADPH + H+ (R03458, EC 1.1.1.193). Catalysed by diaminohydroxyphosphoribosylaminopyrimidine deaminase / 5-amino-6-(5-phosphoribosylamino)uracil reductase: ribD.
Step 4: 5-Amino-6-(5'-phospho-D-ribitylamino)uracil => 5-Amino-6-(1-D-ribitylamino)uracil. Reaction R07280. No gene is listed for this step.
Step 5: New starting compound: D-Ribulose 5-phosphate => L-3,4-Dihydroxybutan-2-one 4-phosphate. D-Ribulose 5-phosphate <=> L-3,4-Dihydroxybutan-2-one 4-phosphate + Formate (R07281, EC 4.1.99.12). Catalysed by 3,4-dihydroxy 2-butanone 4-phosphate synthase / GTP cyclohydrolase II: ribB, ribA.
Step 6: 5-Amino-6-(1-D-ribitylamino)uracil + L-3,4-Dihydroxybutan-2-one 4-phosphate => 6,7-Dimethyl-8-(D-ribityl)lumazine. 5-Amino-6-(1-D-ribitylamino)uracil + L-3,4-Dihydroxybutan-2-one 4-phosphate <=> 6,7-Dimethyl-8-(D-ribityl)lumazine + 2 H2O + Orthophosphate (R04457, EC 2.5.1.78). Catalysed by 6,7-dimethyl-8-ribityllumazine synthase: ribE (O0S08_20955).
Step 7: 6,7-Dimethyl-8-(D-ribityl)lumazine => Riboflavin. 2 6,7-Dimethyl-8-(D-ribityl)lumazine <=> Riboflavin + 5-Amino-6-(1-D-ribitylamino)uracil (R00066, EC 2.5.1.9). Catalysed by riboflavin synthase: O0S08_16210.
Step 8: Riboflavin => FMN. Reaction R00549. No gene is listed for this step.
Step 9: FMN => FAD. Reaction R00161. No gene is listed for this step.

Further reactions
  Dimethylallyl diphosphate => Dimethylallyl phosphate. Dimethylallyl diphosphate + H2O <=> Dimethylallyl phosphate + Orthophosphate (R12896, EC 3.6.1.-). Catalysed by ADP-ribose diphosphatase: O0S08_02210.
